Organism: Athalassotoga saccharophila NAS-01, genome GCF_009936215.1 (Thermotogota); 3 of 14 orthologous groups of one pathway present.

- GlnS, Glutamyl-tRNA synthetase (COG0008; EC 6.1.1.17): ATHSA_RS03345 (WP_161847744.1, 460 aa), ATHSA_RS09225 (WP_161848798.1, 481 aa)
- HemN, Coproporphyrinogen III oxidase, SAM-dependent (COG0635; EC 1.3.98.3): ATHSA_RS08715 (WP_161848708.1, 371 aa)
- FldA, Protoporphyrinogen IX dehydrogenase (menaquionone) (COG0716; EC 1.3.5.3): ATHSA_RS07625 (WP_161848512.1, 150 aa)
Not found in this genome: HemA (COG0373), HemL (COG0001), HemB (COG0113), HemC (COG0181), HemD (COG1587), HemE (COG0407), HemF (COG0408), HemY (COG1232), HemJ (COG1981), HemH (COG0276), CysG2 (COG1648)

Pathway or system: Heme biosynthesis.
